MapMan bin: RNA biosynthesis > RNA polymerase II-dependent transcription > transcription co-activation > MEDIATOR complex > middle module > component MED7
Species: Hordeum vulgare
Database: MapMan bin assignment (PLAZA 5.0)
Identifier: 15.3.4.4.2.2
Parent bin: RNA biosynthesis > RNA polymerase II-dependent transcription > transcription co-activation > MEDIATOR complex > middle module

Genes assigned to this bin (1):
- Horvu_MOREX_2H01G685000
